293424.9 (emmamglass/bacterialvaginosis_interactions): Taurine and hypotaurine metabolism
Organism: uncultured Gardnerella sp.
3 reactions and 2 genes.
The model file names no subsystems; reactions are grouped by the subsystem or pathway that their identifiers have in BiGG, VMH, KEGG or MetaCyc, so a group may be only a fragment of its pathway.
The model names genes by KEGG entries, such as gva:HMPREF0424_0623. These are probably homologs, not this organism's own genes.

reaction | equation | compartment | EC | gene rule | PMID
rxn34299_c: Acetate Kinase (Ec:2.7.2.1) | ATP + Acetate ⇌ Acetylphosphate + ADP | cytosol | 2.7.2.1, 2.7.2.15 | gva:HMPREF0424_0623 | -
rxn34298_c: Acetyl-Coa:Phosphate Acetyltransferase | Phosphate + Acetyl-CoA ⇌ CoA + Acetylphosphate | cytosol | 2.3.1.8 | gva:HMPREF0424_0624 | -
rxn01785_c: Cysteamine:oxygen oxidoreductase | Cysteamine + O2 ⇌ H+ + Hypotaurine | cytosol | 1.13.11.19 | - | -

Genes: gva:HMPREF0424_0623, gva:HMPREF0424_0624